Organism: Arabidopsis thaliana
Source: MapMan bin assignment (PLAZA 5.0)

Genes assigned to this bin (1):
- ATMG00640

MapMan bin: Cellular respiration > oxidative phosphorylation > ATP synthase complex > membrane MF0 subcomplex > subunit b
Identifier: 2.4.6.1.2
Parent bin: Cellular respiration > oxidative phosphorylation > ATP synthase complex > membrane MF0 subcomplex
